Organism: Fragaria vesca
Source: MapMan bin assignment (PLAZA 5.0)

Genes assigned to this bin (2):
- FvH4_4g21730
- FvH4_4g21740

MapMan bin: Coenzyme metabolism > phylloquinone biosynthesis > 1,4-dihydroxy-2-naphthoyl-CoA thioesterase (MenH/DHNAT)
Identifier: 7.14.6
Parent bin: Coenzyme metabolism > phylloquinone biosynthesis
